Pyridoxal 5'-phosphate salvage in Crenobacter caeni

Class: Cofactor metabolism. Proteins placed by automatic annotation (unreviewed entries).

Sub-pathway: pyridoxal 5'-phosphate from pyridoxal
Step 1 of 1: pyridoxal kinase (EC 2.7.1.35). Genes: pdxY (GZH52_08900, A0A6B2KSH1)
  pyridoxal + ATP = pyridoxal 5'-phosphate + ADP + H(+) [RHEA:10224]

Sub-pathway: pyridoxal 5'-phosphate from pyridoxine 5'-phosphate
Step 1 of 1: pyridoxal 5'-phosphate synthase (EC 1.4.3.5). Genes: pdxH (GZH52_00810, A0A6B2KMW8)
  pyridoxine 5'-phosphate + O2 = pyridoxal 5'-phosphate + H2O2 [RHEA:15149]
  pyridoxamine 5'-phosphate + O2 + H2O = pyridoxal 5'-phosphate + H2O2 + NH4(+) [RHEA:15817]
